L-histidine biosynthesis in Polynucleobacter wuianus

Class: Amino-acid biosynthesis. Proteins placed by automatic annotation (unreviewed entries).

Sub-pathway: L-histidine from 5-phospho-alpha-D-ribose 1-diphosphate
Step 1 of 9: ATP phosphoribosyltransferase (EC 2.4.2.17). Genes: hisG (A8O14_00570, A0A191UCN3)
  1-(5-phospho-beta-D-ribosyl)-ATP + diphosphate = 5-phospho-alpha-D-ribose 1-diphosphate + ATP [RHEA:18473]
Step 2 of 9: phosphoribosyl-ATP diphosphatase (EC 3.6.1.31). Genes: hisE (A8O14_00610, A0A191UCJ2)
  1-(5-phospho-beta-D-ribosyl)-ATP + H2O = 1-(5-phospho-beta-D-ribosyl)-5'-AMP + diphosphate + H(+) [RHEA:22828]
Step 3 of 9: phosphoribosyl-AMP cyclohydrolase (EC 3.5.4.19); phosphoribosyl-ATP diphosphatase (EC 3.6.1.31). Genes: hisI (A8O14_00605, A0A191UCG4)
  1-(5-phospho-beta-D-ribosyl)-5'-AMP + H2O = 1-(5-phospho-beta-D-ribosyl)-5-[(5-phospho-beta-D-ribosylamino)methylideneamino]imidazole-4-carboxamide [RHEA:20049]
  1-(5-phospho-beta-D-ribosyl)-ATP + H2O = 1-(5-phospho-beta-D-ribosyl)-5'-AMP + diphosphate + H(+) [RHEA:22828]
Step 4 of 9: 1-(5-phosphoribosyl)-5-[(5-phosphoribosylamino)methylideneamino]imidazole-4-carboxamide isomerase (EC 5.3.1.16). Genes: hisA (A8O14_00595, A0A191UCW4)
  1-(5-phospho-beta-D-ribosyl)-5-[(5-phospho-beta-D-ribosylamino)methylideneamino]imidazole-4-carboxamide = 5-[(5-phospho-1-deoxy-D-ribulos-1-ylimino)methylamino]-1-(5-phospho-beta-D-ribosyl)imidazole-4-carboxamide [RHEA:15469]
Step 5 of 9: imidazole glycerol-phosphate synthase (EC 4.3.2.10). Genes: hisF (A8O14_00600, A0A191UCN8)
  5-[(5-phospho-1-deoxy-D-ribulos-1-ylimino)methylamino]-1-(5-phospho-beta-D-ribosyl)imidazole-4-carboxamide + L-glutamine = D-erythro-1-(imidazol-4-yl)glycerol 3-phosphate + 5-amino-1-(5-phospho-beta-D-ribosyl)imidazole-4-carboxamide + L-glutamate + H(+) [RHEA:24793]
Step 5 of 9: imidazole glycerol-phosphate synthase (EC 4.3.2.10); glutaminase (EC 3.5.1.2). Genes: hisH (A8O14_00590, A0A191UCV1)
  5-[(5-phospho-1-deoxy-D-ribulos-1-ylimino)methylamino]-1-(5-phospho-beta-D-ribosyl)imidazole-4-carboxamide + L-glutamine = D-erythro-1-(imidazol-4-yl)glycerol 3-phosphate + 5-amino-1-(5-phospho-beta-D-ribosyl)imidazole-4-carboxamide + L-glutamate + H(+) [RHEA:24793]
  L-glutamine + H2O = L-glutamate + NH4(+) [RHEA:15889]
Step 6 of 9: imidazoleglycerol-phosphate dehydratase (EC 4.2.1.19). Genes: hisB (A8O14_00585, A0A191UIB8)
  D-erythro-1-(imidazol-4-yl)glycerol 3-phosphate = 3-(imidazol-4-yl)-2-oxopropyl phosphate + H2O [RHEA:11040]
Step 7 of 9: histidinol-phosphate transaminase (EC 2.6.1.9). Genes: hisC (A8O14_00580, A0A191UCI7), hisC (A8O14_07765, A0A191UG34)
  L-histidinol phosphate + 2-oxoglutarate = 3-(imidazol-4-yl)-2-oxopropyl phosphate + L-glutamate [RHEA:23744]
Step 9 of 9: histidinol dehydrogenase (EC 1.1.1.23). Genes: hisD (A8O14_00575, A0A191UCF9)
  L-histidinol + 2 NAD(+) + H2O = L-histidine + 2 NADH + 3 H(+) [RHEA:20641]

Not placed at a step:
Other members. Genes: hisZ (A8O14_03980, A0A191UE87)
